EMBL GEMs Octadecabacter temperatus SB1: Central Metabolism
Organism: Octadecabacter temperatus SB1
5 reactions and 7 genes.
The model file names no subsystems; reactions are grouped by the subsystem or pathway that their identifiers have in BiGG, VMH, KEGG or MetaCyc, so a group may be only a fragment of its pathway.

- FAD + Glycerol 3-phosphate => Dihydroxyacetone phosphate + FADH2 in the cytosol. Glycerol-3-phosphate dehydrogenase (FAD) (EC 1.1.99.5), encoded by WP_082166537.1.
- H+ + NADPH + Succinic semialdehyde <=> Gamma-hydroxybutyrate + NADP+ in the cytosol. Gamma-hydroxybutyrate dehydrogenase (NADPH) (EC 1.1.1.-, 1.1.1.), encoded by WP_049835421.1.
- Myo-Inositol + NAD+ => H+ + NADH + 2-Inosose in the cytosol. Inositol 2-dehydrogenase (EC 1.1.1.18), encoded by WP_049835395.1 or WP_049835401.1.
- Acetoacetate + Succinyl-CoA => Acetoacetyl-CoA + Succinate in the cytosol. 3-oxoacid CoA-transferase (Succinyl-CoA: acetoacetate) (EC 2.8.3.5), encoded by WP_049833710.1 or (WP_049833710.1 and WP_049833711.1).
- ATP + Phosphate + Pyruvate => AMP + H+ + Phosphoenolpyruvate + Diphosphate in the cytosol. Pyruvate,phosphate dikinase. (EC 2.7.9.1), encoded by WP_049836049.1.

Genes: WP_082166537.1, WP_049835421.1, WP_049835395.1, WP_049835401.1, WP_049833710.1, WP_049833711.1, WP_049836049.1